Organism: Phorcysia thermohydrogeniphila. Proteins placed by automatic annotation (unreviewed entries).

Sub-pathway: UDP-N-acetyl-alpha-D-glucosamine from N-acetyl-alpha-D-glucosamine 1-phosphate
Step 1 of 1: UDP-N-acetylglucosamine diphosphorylase (EC 2.7.7.23); glucosamine-1-phosphate N-acetyltransferase (EC 2.3.1.157). Genes: glmU (CLV27_1291, A0A4R1G851)
  N-acetyl-alpha-D-glucosamine 1-phosphate + UTP + H(+) = UDP-N-acetyl-alpha-D-glucosamine + diphosphate [RHEA:13509]
  alpha-D-glucosamine 1-phosphate + acetyl-CoA = N-acetyl-alpha-D-glucosamine 1-phosphate + CoA + H(+) [RHEA:13725]

Pathway: UDP-N-acetyl-alpha-D-glucosamine biosynthesis (nucleotide-sugar biosynthesis) in Phorcysia thermohydrogeniphila.
